One subsystem of EMBL GEMs Paenibacillus sanguinis 2301083 DSM 16941, a genome-scale metabolic model of Paenibacillus sanguinis 2301083 DSM 16941: 3 reactions and 3 genes.
The model file names no subsystems; reactions are grouped by the subsystem or pathway that their identifiers have in BiGG, VMH, KEGG or MetaCyc, so a group may be only a fragment of its pathway.

- D-Fructose 1-phosphate ⇌ Dihydroxyacetone phosphate + D-Glyceraldehyde in the cytosol. D Fructose 1 phosphate D glyceraldehyde 3 phosphate lyase (EC 4.1.2.13), encoded by WP_018751953.1 or WP_018753739.1.
- H+ [extracellular space] + L-Rhamnose [extracellular space] → H+ [cytosol] + L-Rhamnose [cytosol]. L-rhamnose transport via proton symport, no gene assigned.
- NAD+ + D-Sorbitol → D-Fructose + H+ + NADH in the cytosol. D sorbitol dehydrogenase  D fructose producing (EC 1.1.1.15), encoded by WP_018750198.1.

Subsystem: Fructose and mannose metabolism